Organism: Nocardia stercoris. Proteins placed by automatic annotation (unreviewed entries).

Member: tRNA (guanine(46)-N(7))-methyltransferase (EC 2.1.1.33). Genes: trmB (EBN03_05740, A0A3M2LDB9)
  guanosine(46) in tRNA + S-adenosyl-L-methionine = N(7)-methylguanosine(46) in tRNA + S-adenosyl-L-homocysteine [RHEA:42708]

Pathway: N(7)-methylguanine-tRNA biosynthesis (trna modification) in Nocardia stercoris.
